EMBL GEMs Dendrosporobacter quercicolus DSM 1736: Purine metabolism
Organism: Dendrosporobacter quercicolus DSM 1736
3 reactions and 1 gene.
The model file names no subsystems; reactions are grouped by the subsystem or pathway that their identifiers have in BiGG, VMH, KEGG or MetaCyc, so a group may be only a fragment of its pathway.

- ATP + Deoxyadenosine -> ADP + DAMP + H+ in the cytosol. Deoxyadenosine kinase (EC 2.7.1.76), no gene assigned.
- ATP + Deoxyguanosine -> ADP + DGMP + H+ in the cytosol. Deoxyguanosine kinase (EC 2.7.1.113, 2.7.1.145, 2.7.1.74), no gene assigned.
- ATP + IDP -> ADP + ITP in the cytosol. Nucleoside diphosphate kinase  ATPIDP (EC 2.7.4.6), encoded by WP_092067484.1.